Organism: Aquimarina atlantica. Proteins placed by automatic annotation (unreviewed entries).

Sub-pathway: (S)-malate from isocitrate
Step 2 of 2: malate synthase (EC 2.3.3.9). Genes: ATO12_06425 (A0A023BNU4)
  glyoxylate + acetyl-CoA + H2O = (S)-malate + CoA + H(+) [RHEA:18181]

Pathway: glyoxylate cycle (carbohydrate metabolism) in Aquimarina atlantica.
